A KEGG organism pathway
Organism: Malaciobacter halophilus (Prokaryotes > Bacteria > Campylobacterota > Malaciobacter)
The steps and any description are KEGG's general ones. This genome's genes are matched to them by orthology.

Genes
- rppH (AHALO_1392): RNA pyrophosphohydrolase [K08311; EC 3.6.1.-]
- eno (AHALO_2574): enolase [K01689; EC 4.2.1.11]
- pnp (AHALO_1426): polynucleotide phosphorylase [K00962; EC 2.7.7.8]
- AHALO_1904: DEAD-box ATP-dependent RNA helicase [K11927; EC 5.6.2.7]
- rnr (AHALO_2388): ribonuclease R [K12573; EC 3.1.13.1]
- AHALO_0067: DEAD-box ATP-dependent RNA helicase [K05592; EC 5.6.2.7]
- recQ (AHALO_2322): ATP-dependent DNA helicase [K03654; EC 5.6.2.4]
- rho (AHALO_2341): transcription termination factor [K03628]
- AHALO_1752: ribonuclease Y [K18682; EC 3.1.-.-]
- AHALO_0050: mRNA degradation ribonuclease J1/J2 (metallo-beta-lactamase superfamily) [K12574; EC 3.1.-.-]
- dnaK (AHALO_2519): DnaK system heat shock chaperone [K04043]
- groEL (AHALO_0516): 60 kD chaperonin (cpn60) [K04077; EC 5.6.1.7]
- AHALO_2053: polyphosphate kinase 2 [K22468; EC 2.7.4.34]
- ppk2 (AHALO_2054): polyphosphate kinase 2 [K22468; EC 2.7.4.34]

Name of this pathway: RNA degradation - Malaciobacter halophilus
KEGG pathway ahs03018
Class: Genetic Information Processing > Folding, sorting and degradation
